Organism: Brassica napus
Source: MapMan bin assignment (PLAZA 5.0)

Genes assigned to this bin (5):
C04p31260, A07p25520, C06p27490, A04p01050, C08p36350

MapMan bin: Photosynthesis > photophosphorylation > photosystem I > LHC-I complex > component LHCa2
Identifier: 1.1.4.1.2
Parent bin: Photosynthesis > photophosphorylation > photosystem I > LHC-I complex
